Pathway: Glycerolipid metabolism - Aneurinibacillus thermoaerophilus
KEGG pathway athe00561
Organism: Aneurinibacillus thermoaerophilus (Prokaryotes > Bacteria > Bacilli > Aneurinibacillus)
The steps and any description are KEGG's general ones. This genome's genes are matched to them by orthology.
Class: Metabolism > Lipid metabolism

Acylglycerol degradation (module M00098, partly present)
(1) Triacylglycerol => 1,2-Diacyl-sn-glycerol. Triacylglycerol + H2O <=> 1,2-Diacyl-sn-glycerol + Fatty acid (R02250, EC 3.1.1.3). Catalysed by triacylglycerol lipase: K3F53_01955.
(2) 1,2-Diacyl-sn-glycerol => 1-Acylglycerol. 1,2-Diacyl-sn-glycerol + H2O <=> 1-Acylglycerol + Fatty acid (R02687, EC 3.1.1.3). Catalysed by triacylglycerol lipase: K3F53_01955.
(3) 1-Acylglycerol => Glycerol. Reaction R01351. No gene is listed for this step.

Further reactions
- 1-Acyl-sn-glycerol 3-phosphate => Phosphatidate. Phosphatidate + CoA <=> 1-Acyl-sn-glycerol 3-phosphate + Acyl-CoA (R02241, EC 2.3.1.51). Catalysed by 1-acyl-sn-glycerol-3-phosphate acyltransferase: K3F53_06435.
- Glycerol => sn-Glycerol 3-phosphate. ATP + Glycerol <=> ADP + sn-Glycerol 3-phosphate (R00847, EC 2.7.1.30). Catalysed by glycerol kinase: glpK (K3F53_01095).
- Acyl phosphate + sn-Glycerol 3-phosphate => 1-Acyl-sn-glycerol 3-phosphate. Acyl phosphate + sn-Glycerol 3-phosphate <=> 1-Acyl-sn-glycerol 3-phosphate + Orthophosphate (R12241, EC 2.3.1.275). Catalysed by acyl phosphate:glycerol-3-phosphate acyltransferase: plsY (K3F53_06470).
- 1,2-Diacyl-sn-glycerol => Phosphatidate. ATP + 1,2-Diacyl-sn-glycerol <=> ADP + Phosphatidate (R02240, EC 2.7.1.107). Catalysed by diacylglycerol kinase (ATP): K3F53_13405; diacylglycerol kinase (ATP): K3F53_02765, K3F53_13830.
- 1,2-Diacyl-sn-glycerol => 3-D-Glucosyl-1,2-diacylglycerol. UDP-glucose + 1,2-Diacyl-sn-glycerol <=> UDP + 3-D-Glucosyl-1,2-diacylglycerol (R02689, EC 2.4.1.315). Catalysed by processive 1,2-diacylglycerol beta-glucosyltransferase: K3F53_07795, K3F53_10535.
- 3-D-Glucosyl-1,2-diacylglycerol => Diglucosyldiacylglycerol. 3-D-Glucosyl-1,2-diacylglycerol + UDP-glucose <=> Diglucosyldiacylglycerol + UDP (R04377, EC 2.4.1.315). Catalysed by processive 1,2-diacylglycerol beta-glucosyltransferase: K3F53_07795, K3F53_10535.
- Glycerol <=> Glycerone. Glycerol + NAD+ <=> Glycerone + NADH + H+ (R01034, EC 1.1.1.6). Catalysed by glycerol dehydrogenase: K3F53_04450.
- D-Glyceraldehyde <=> D-Glycerate. D-Glyceraldehyde + NAD+ + H2O <=> D-Glycerate + NADH + H+ (R01752, EC 1.2.1.3). Catalysed by aldehyde dehydrogenase (NAD+): K3F53_05820, K3F53_09405.
- D-Glycerate => 2-Phospho-D-glycerate. D-Glycerate + ATP <=> 2-Phospho-D-glycerate + ADP (R08572, EC 2.7.1.165). Catalysed by glycerate 2-kinase: K3F53_03240.
- Acyl-[acyl-carrier protein] => Acyl phosphate. Acyl-[acyl-carrier protein] + Orthophosphate <=> Acyl phosphate + Acyl-carrier protein (R12240, EC 2.3.1.274). Catalysed by phosphate acyltransferase: plsX (K3F53_11815).
